MapMan bin: Amino acid metabolism > biosynthesis > shikimate family > tryptophan > tryptophan synthase heterodimer
Species: Triticum aestivum
Database: MapMan bin assignment (PLAZA 5.0)
Identifier: 4.1.5.3.5
Parent bin: Amino acid metabolism > biosynthesis > shikimate family > tryptophan
Child terms with annotated genes: Amino acid metabolism > biosynthesis > shikimate family > tryptophan > tryptophan synthase heterodimer > subunit alpha (24); Amino acid metabolism > biosynthesis > shikimate family > tryptophan > tryptophan synthase heterodimer > subunit beta (3)

Amino acid metabolism > biosynthesis > shikimate family > tryptophan > tryptophan synthase heterodimer > subunit alpha (24):
LOC123057652, LOC123064487, LOC123070244, LOC123076902, LOC123100031, LOC123105414, LOC123105415, LOC123105418, LOC123108041, LOC123108044, LOC123113684, LOC123113685, LOC123113689, LOC123117220, LOC123121015, LOC123123211, LOC123123214, LOC123125767, LOC123125768, LOC123149077, LOC123183324, LOC543409, LOC606350, TraesCS5B03G1093400

Amino acid metabolism > biosynthesis > shikimate family > tryptophan > tryptophan synthase heterodimer > subunit beta (3):
LOC123147441 LOC123157116 LOC123165289
